# Nicotine addiction - Neophocaena asiaeorientalis asiaeorientalis (Yangtze finless porpoise)
KEGG pathway nasi05033
Organism: Neophocaena asiaeorientalis asiaeorientalis (Yangtze finless porpoise) (Eukaryotes > Animals > Mammals > Artiodactyla)
Derived from the reference map by orthology, which does not show that the pathway is active here.
Class: Human Diseases > Substance dependence

## Interactions and regulation (reference wiring, genes placed by orthology)
  Acetylcholine activates CHRNA6.
  Nicotine binds CHRNA6.
  4-Aminobutanoate activates GABRA2 group (GABRA2, GABRA4, GABRA5, GABRA1, GABRA6, GABRA3, GABRB1, GABRB3, GABRB2, GABRG1, GABRG2, GABRG3, GABRD, GABRE, GABRQ, GABRP, GABRR2, GABRR1, GABRR3).
  Acetylcholine activates CHRNA4/CHRNB2.
  Nicotine binds CHRNA4/CHRNB2.
  Acetylcholine activates CHRNA7.
  Nicotine activates CHRNA7.
  L-Glutamate activates GRIN1 group (GRIN1, GRIN2A, GRIN2B, GRIN2C, GRIN2D, GRIN3A, GRIN3B) and GRIA1 group (GRIA1, GRIA2, GRIA3, GRIA4).

## Genes
  CACNA1A (112414738): voltage-dependent calcium channel P/Q type alpha-1A [K04344]
  CHRNA4 (112403042): nicotinic acetylcholine receptor alpha-4 [K04806]
  CHRNA6 (112413195): nicotinic acetylcholine receptor alpha-6 [K04808]
  CHRNA7 (112405766): neuronal acetylcholine receptor subunit alpha-7 [K04809]
  CHRNB2 (112401775): nicotinic acetylcholine receptor beta-2 [K04813]
  CACNA1B (112411391): voltage-dependent calcium channel N type alpha-1B [K04849]
  GABRA2 (112390670): gamma-aminobutyric acid receptor subunit alpha [K05175]
  GABRA4 (112390673): gamma-aminobutyric acid receptor subunit alpha [K05175]
  GABRA5 (112397536): gamma-aminobutyric acid receptor subunit alpha [K05175]
  GABRA1 (112405094): gamma-aminobutyric acid receptor subunit alpha [K05175]
  GABRA6 (112405099): gamma-aminobutyric acid receptor subunit alpha [K05175]
  GABRA3 (112409759): gamma-aminobutyric acid receptor subunit alpha [K05175]
  GABRB1 (112390625): gamma-aminobutyric acid receptor subunit beta [K05181]
  GABRB3 (112397545): gamma-aminobutyric acid receptor subunit beta [K05181]
  GABRB2 (112403245): gamma-aminobutyric acid receptor subunit beta [K05181]
  GABRD (112409881): gamma-aminobutyric acid receptor subunit delta [K05184]
  GABRE (112402240): gamma-aminobutyric acid receptor subunit epsilon [K05185]
  GABRG1 (112390674): gamma-aminobutyric acid receptor subunit gamma [K05186]
  GABRG2 (112405101): gamma-aminobutyric acid receptor subunit gamma [K05186]
  GABRG3 (112412832): gamma-aminobutyric acid receptor subunit gamma [K05186]
  GABRP (112405130): gamma-aminobutyric acid receptor subunit pi [K05189]
  GABRR2 (112401210): gamma-aminobutyric acid receptor subunit rho [K05190]
  GABRR1 (112401240): gamma-aminobutyric acid receptor subunit rho [K05190]
  GABRR3 (112409244): gamma-aminobutyric acid receptor subunit rho [K05190]
  GABRQ (112412355): gamma-aminobutyric acid receptor subunit theta [K05192]
  GRIA1 (112409808): glutamate receptor 1 [K05197]
  GRIA2 (112400406): glutamate receptor 2 [K05198]
  GRIA3 (112401117): glutamate receptor 3 [K05199]
  GRIA4 (112415743): glutamate receptor 4 [K05200]
  GRIN1 (112411379): LOW QUALITY PROTEIN: glutamate receptor ionotropic, NMDA 1 [K05208]
  GRIN2A (112409459): glutamate receptor ionotropic, NMDA 2A isoform X1 [K05209]
  GRIN2B (112391785): glutamate receptor ionotropic, NMDA 2B [K05210]
  GRIN2C (112410166): glutamate receptor ionotropic, NMDA 2C [K05211]
  GRIN2D (112415322): glutamate receptor ionotropic, NMDA 2D [K05212]
  GRIN3A (112392663): glutamate receptor ionotropic, NMDA 3A [K05213]
  GRIN3B (112396309): glutamate receptor ionotropic, NMDA 3B [K05214]
  SLC17A8 (112403722): MFS transporter, ACS family, solute carrier family 17 (sodium-dependent inorganic phosphate cotransporter), member 6/7/8 [K12302]
  SLC17A6 (112412918): MFS transporter, ACS family, solute carrier family 17 (sodium-dependent inorganic phosphate cotransporter), member 6/7/8 [K12302]
  SLC17A7 (112415567): MFS transporter, ACS family, solute carrier family 17 (sodium-dependent inorganic phosphate cotransporter), member 6/7/8 [K12302]
  SLC32A1 (112398611): solute carrier family 32 (vesicular inhibitory amino acid transporter) [K15015]
